EMBL GEMs Fuerstia marisgermanicae NH11: Sulfur metabolism
Organism: Fuerstia marisgermanicae NH11
4 reactions and 4 genes.
The model file names no subsystems; reactions are grouped by the subsystem or pathway that their identifiers have in BiGG, VMH, KEGG or MetaCyc, so a group may be only a fragment of its pathway.

reaction | equation | compartment | EC | gene rule | PMID
Aminoacetaldehyde oxidation | Aminoacetaldehyde + H2O + NAD+ → Glycine + 2 H+ + NADH | cytosol | - | WP_083732405.1 | -
Adenosine 5'-phosphosulfate reductase; | Adenosine 5'-phosphosulfate + Reduced thioredoxin → AMP + 2 H+ + Sulfite + Oxidized thioredoxin | cytosol | 1.8.4.10 | WP_077027013.1 | -
Sulfite reductase (menaquinol) periplasmic | 3 Menaquinol 8 [cytosol] + 2 H+ [periplasm] + Sulfite [periplasm] → 3 Menaquinone 8 [cytosol] + 3 H2O [periplasm] + Hydrogen sulfide [periplasm] | several | - | WP_077027675.1 and WP_077027676.1 | -
Sulfite reductase (cytochrome) periplasmic | 8 H+ + Sulfite + 6 Periplasmic cytochromes c type - reduced → 3 H2O + Hydrogen sulfide + 6 Periplasmic cytochromes c type oxidized | periplasm | - | WP_077027676.1 | -